Responses to stimuli: biotic stimuli and stresses

Organism: Vicia faba var. faba
Source: Plant Reactome R-VFA-9612650; GO: response to stimulus (GO:0050896)

Inferred computationally, by protein orthology, from the curated rice pathway; names of forms and residue numbers follow that pathway's proteins.

Contains the pathways:
- Recognition of fungal and bacterial pathogens and immunity response

Participating genes (sub-pathways included) (19): Vfaba.Hedin2.R1.1g034640, Vfaba.Hedin2.R1.1g156360, Vfaba.Hedin2.R1.1g259400, Vfaba.Hedin2.R1.1g259480, Vfaba.Hedin2.R1.1g259520, Vfaba.Hedin2.R1.1g259640, Vfaba.Hedin2.R1.1g266200, Vfaba.Hedin2.R1.1g277840, Vfaba.Hedin2.R1.1g387760, Vfaba.Hedin2.R1.1g449320, Vfaba.Hedin2.R1.2g097000, Vfaba.Hedin2.R1.3g087960, Vfaba.Hedin2.R1.3g215320, Vfaba.Hedin2.R1.5g043040, Vfaba.Hedin2.R1.5g179000, Vfaba.Hedin2.R1.5g183040, Vfaba.Hedin2.R1.6g003320, Vfaba.Hedin2.R1.6g035280, Vfaba.Hedin2.R1.6g035720